Organism: Schleiferia thermophila. Proteins placed by automatic annotation (unreviewed entries).

Other members. Genes: DES35_101539 (A0A369ACW0)

Pathway: dimethylallyl diphosphate biosynthesis (isoprenoid biosynthesis) in Schleiferia thermophila.
